Methane metabolism - Devosia ginsengisoli
KEGG pathway dea00680
Organism: Devosia ginsengisoli (Prokaryotes > Bacteria > Alphaproteobacteria > Devosia)
Projected from a reference pathway through KEGG orthologs, so not all of it need apply to this organism.
Class: Metabolism > Energy metabolism

[Serine biosynthesis, glycerate-3P => serine (module M00020, complete in this genome)]
1) 3-Phospho-D-glycerate => 3-Phosphonooxypyruvate. 3-Phospho-D-glycerate + NAD+ <=> 3-Phosphonooxypyruvate + NADH + H+ (R01513, EC 1.1.1.95). Catalysed by D-3-phosphoglycerate dehydrogenase / 2-oxoglutarate reductase: FPZ08_01345, FPZ08_11590, FPZ08_18835.
2) 3-Phosphonooxypyruvate => O-Phospho-L-serine. O-Phospho-L-serine + 2-Oxoglutarate <=> 3-Phosphonooxypyruvate + L-Glutamate (R04173, EC 2.6.1.52). Catalysed by phosphoserine aminotransferase: FPZ08_11595.
3) O-Phospho-L-serine => L-Serine. O-Phospho-L-serine + H2O <=> L-Serine + Orthophosphate (R00582, EC 3.1.3.3). Catalysed by phosphoserine phosphatase: serB (FPZ08_08925).

[Further reactions]
* Glycine => L-Serine. 5,10-Methylenetetrahydrofolate + Glycine + H2O <=> Tetrahydrofolate + L-Serine (R00945, EC 2.1.2.1). Catalysed by glycine hydroxymethyltransferase: FPZ08_03835.
* D-Glycerate => 2-Phospho-D-glycerate. D-Glycerate + ATP <=> 2-Phospho-D-glycerate + ADP (R08572, EC 2.7.1.165). Catalysed by glycerate 2-kinase: FPZ08_18245.
* 2-Phospho-D-glycerate <=> Phosphoenolpyruvate. 2-Phospho-D-glycerate <=> Phosphoenolpyruvate + H2O (R00658, EC 4.2.1.11). Catalysed by enolase 1/2/3: FPZ08_05235.
* Oxaloacetate => (S)-Malate. (S)-Malate + NAD+ <=> Oxaloacetate + NADH + H+ (R00342, EC 1.1.1.37). Catalysed by malate dehydrogenase: mdh (FPZ08_10975).
* Acetate <=> Acetyl-CoA. ATP + Acetate + CoA <=> AMP + Diphosphate + Acetyl-CoA (R00235, EC 6.2.1.1). Catalysed by acetyl-CoA synthetase: acs (FPZ08_08735).
* Coenzyme F420-0 => Coenzyme F420-1. Coenzyme F420-0 + GTP + L-Glutamate <=> Coenzyme F420-1 + GDP + Orthophosphate (R09399, EC 6.3.2.31). Catalysed by coenzyme F420-0:L-glutamate ligase / coenzyme F420-1:gamma-L-glutamate ligase: cofE (FPZ08_05335).
* Coenzyme F420-1 => Coenzyme F420. Coenzyme F420-1 + GTP + L-Glutamate <=> Coenzyme F420 + GDP + Orthophosphate (R09400, EC 6.3.2.34). Catalysed by coenzyme F420-0:L-glutamate ligase / coenzyme F420-1:gamma-L-glutamate ligase: cofE.
* (2R)-3-Sulfolactate => 3-Sulfopyruvate. (2R)-3-Sulfolactate + NAD+ <=> 3-Sulfopyruvate + NADH + H+ (R07136, EC 1.1.1.37). Catalysed by malate dehydrogenase: mdh.
* Glycerone phosphate <=> D-Fructose 1,6-bisphosphate. D-Fructose 1,6-bisphosphate <=> Glycerone phosphate + D-Glyceraldehyde 3-phosphate (R01068, EC 4.1.2.13). Catalysed by fructose-bisphosphate aldolase, class I: FPZ08_11960.
* D-Fructose 1,6-bisphosphate => D-Fructose 6-phosphate. D-Fructose 1,6-bisphosphate + H2O <=> D-Fructose 6-phosphate + Orthophosphate (R00762, EC 3.1.3.11). Catalysed by fructose-1,6-bisphosphatase I: FPZ08_02485; fructose-1,6-bisphosphatase II / sedoheptulose-1,7-bisphosphatase: glpX (FPZ08_04155).
* L-Serine => 5,10-Methylenetetrahydromethanopterin. L-Serine + 5,6,7,8-Tetrahydromethanopterin <=> 5,10-Methylenetetrahydromethanopterin + Glycine + H2O (R09099, EC 2.1.2.1). Catalysed by glycine hydroxymethyltransferase: FPZ08_03835.
* 2-Phospho-D-glycerate <=> 3-Phospho-D-glycerate (R01518, EC 5.4.2.11). Catalysed by 2,3-bisphosphoglycerate-dependent phosphoglycerate mutase: FPZ08_16445.
* S-(Hydroxymethyl)glutathione => S-Formylglutathione. S-(Hydroxymethyl)glutathione + NAD+ <=> S-Formylglutathione + NADH + H+ (R06983, EC 1.1.1.284). Catalysed by S-(hydroxymethyl)glutathione dehydrogenase / alcohol dehydrogenase: FPZ08_07350.

[Modules complete in this genome]
* Serine biosynthesis, glycerate-3P => serine (M00020)
